Organism: Elaeis guineensis
Source: MapMan bin assignment (PLAZA 5.0)

Genes assigned to this bin (4):
p5.00_sc00040_p0045, p5.00_sc00212_p0002, p5.00_sc00212_p0003, p5.00_sc00212_p0004

MapMan bin: Nucleotide metabolism > purines > extracellular ATP > nucleoside hydrolase (NSH3)
Identifier: 6.1.6.4
Parent bin: Nucleotide metabolism > purines > extracellular ATP
